Nitrate reduction (assimilation) in Polynucleobacter asymbioticus QLW-P1DMWA-1

Class: Nitrogen metabolism. Proteins placed by automatic annotation (unreviewed entries).

Other members. Genes: Pnuc_1000 (A4SXK2)
